AGORA2 Eggerthella lenta CC86D54: Citric acid cycle
Organism: Eggerthella lenta CC86D54
15 reactions and 100 genes.

1. aconitase (half-reaction A, Citrate hydro-lyase), EC 4.2.1.3
   Citrate <-> cis-Aconitate + H2O  (cytosol)
   Genes: (Eggerthella_lenta_CC86D54.CDS.1359 or Eggerthella_lenta_CC86D54.CDS.1359_CDS) and unknown gene

2. aconitase (half-reaction B, Isocitrate hydro-lyase), EC 4.2.1.3
   cis-Aconitate + H2O <-> Isocitrate  (cytosol)
   Genes: unknown gene and (Eggerthella_lenta_CC86D54.CDS.1359_CDS or Eggerthella_lenta_CC86D54.CDS.1359)

3. isocitrate dehydrogenase NAD irreversible
   Isocitrate + NAD+ -> 2-Oxoglutarate + CO2 + NADH  (cytosol)
   Genes: Eggerthella_lenta_CC86D54.CDS.1358_CDS or Eggerthella_lenta_CC86D54.CDS.1358

4. 2-oxoglutarate synthase (rev), EC 1.2.7.3
   CO2 + Reduced ferredoxin + Succinyl-CoA <-> 2-Oxoglutarate + CoA + Oxidized ferredoxin + H+  (cytosol)
   Genes: (Eggerthella_lenta_CC86D54.CDS.1164_CDS or Eggerthella_lenta_CC86D54.CDS.1164) or (Eggerthella_lenta_CC86D54.CDS.1162_CDS or Eggerthella_lenta_CC86D54.CDS.1162) or (Eggerthella_lenta_CC86D54.CDS.1163_CDS or Eggerthella_lenta_CC86D54.CDS.1163) or (Eggerthella_lenta_CC86D54.CDS.1165 or Eggerthella_lenta_CC86D54.CDS.1165_CDS)

5. Oxaloacetate synthase, reversible, EC 2.3.3.1, 2.3.3.3, 4.1.3.7
   Citrate + CoA + H+ <-> Acetyl-CoA + H2O + Oxaloacetate  (cytosol)
   Genes: (Eggerthella_lenta_CC86D54.CDS.3009_CDS or Eggerthella_lenta_CC86D54.CDS.3009) or (Eggerthella_lenta_CC86D54.CDS.1990 or Eggerthella_lenta_CC86D54.CDS.1990_CDS)

6. Malate Dehydrogenase, EC 1.1.1.299, 1.1.1.37
   L-malate + NAD+ <-> H+ + NADH + Oxaloacetate  (cytosol)
   Genes: (Eggerthella_lenta_CC86D54.CDS.302_CDS or Eggerthella_lenta_CC86D54.CDS.302) or (Eggerthella_lenta_CC86D54.CDS.302_CDS or Eggerthella_lenta_CC86D54.CDS.302)

7. ITP oxaloacetate carboxy lyase adding ITP phosphoenolpyruvate forming, irreversible
   ITP(3-) + Oxaloacetate -> CO2 + IDP(3-) + Phosphoenolpyruvate  (cytosol)
   Genes: Eggerthella_lenta_CC86D54.CDS.984 or Eggerthella_lenta_CC86D54.CDS.984_CDS

8. phosphoenolpyruvate carboxykinase, EC 4.1.1.49
   ATP + Oxaloacetate -> ADP + CO2 + Phosphoenolpyruvate  (cytosol)

9. succinate dehyrdogenase, EC 1.3.99.1
   FADH2 + Ubiquinone-8 <-> FAD + Ubiquinol-8  (cytosol)
   Genes: (Eggerthella_lenta_CC86D54.CDS.3057_CDS or Eggerthella_lenta_CC86D54.CDS.3057 or Eggerthella_lenta_CC86D54.CDS.1789_CDS or Eggerthella_lenta_CC86D54.CDS.1789) and (Eggerthella_lenta_CC86D54.CDS.1788_CDS or Eggerthella_lenta_CC86D54.CDS.1788)

10. fumarate reductase, EC 1.3.99.1
   Fumarate + Menaquinol 8 -> Menaquinone 8 + Succinate  (cytosol)
   Genes: (Eggerthella_lenta_CC86D54.CDS.3057 or Eggerthella_lenta_CC86D54.CDS.1789_CDS or Eggerthella_lenta_CC86D54.CDS.1789 or Eggerthella_lenta_CC86D54.CDS.3057_CDS) or unknown genes and (Eggerthella_lenta_CC86D54.CDS.2787 or Eggerthella_lenta_CC86D54.CDS.2065 or Eggerthella_lenta_CC86D54.CDS.2893_CDS or Eggerthella_lenta_CC86D54.CDS.46_CDS or Eggerthella_lenta_CC86D54.CDS.489 or Eggerthella_lenta_CC86D54.CDS.1646 or Eggerthella_lenta_CC86D54.CDS.1339 or Eggerthella_lenta_CC86D54.CDS.1171 or Eggerthella_lenta_CC86D54.CDS.3041_CDS or Eggerthella_lenta_CC86D54.CDS.2922_CDS or Eggerthella_lenta_CC86D54.CDS.2922 or Eggerthella_lenta_CC86D54.CDS.1413 or Eggerthella_lenta_CC86D54.CDS.1646_CDS or Eggerthella_lenta_CC86D54.CDS.845 or Eggerthella_lenta_CC86D54.CDS.1339_CDS or Eggerthella_lenta_CC86D54.CDS.2844 or Eggerthella_lenta_CC86D54.CDS.2844_CDS or Eggerthella_lenta_CC86D54.CDS.2825 or Eggerthella_lenta_CC86D54.CDS.1633 or Eggerthella_lenta_CC86D54.CDS.1116_CDS or Eggerthella_lenta_CC86D54.CDS.2470 or Eggerthella_lenta_CC86D54.CDS.2591 or Eggerthella_lenta_CC86D54.CDS.2954 or Eggerthella_lenta_CC86D54.CDS.2065_CDS or Eggerthella_lenta_CC86D54.CDS.1499_CDS or Eggerthella_lenta_CC86D54.CDS.845_CDS or Eggerthella_lenta_CC86D54.CDS.2339_CDS or Eggerthella_lenta_CC86D54.CDS.1171_CDS or Eggerthella_lenta_CC86D54.CDS.2845_CDS or Eggerthella_lenta_CC86D54.CDS.2845 or Eggerthella_lenta_CC86D54.CDS.2205 or Eggerthella_lenta_CC86D54.CDS.58 or Eggerthella_lenta_CC86D54.CDS.1381_CDS or Eggerthella_lenta_CC86D54.CDS.2578 or Eggerthella_lenta_CC86D54.CDS.2825_CDS or Eggerthella_lenta_CC86D54.CDS.2787_CDS or Eggerthella_lenta_CC86D54.CDS.2893 or Eggerthella_lenta_CC86D54.CDS.2813 or Eggerthella_lenta_CC86D54.CDS.2734_CDS or Eggerthella_lenta_CC86D54.CDS.1633_CDS or Eggerthella_lenta_CC86D54.CDS.1859_CDS or Eggerthella_lenta_CC86D54.CDS.3008_CDS or Eggerthella_lenta_CC86D54.CDS.2139 or Eggerthella_lenta_CC86D54.CDS.2954_CDS or Eggerthella_lenta_CC86D54.CDS.1413_CDS or Eggerthella_lenta_CC86D54.CDS.2664_CDS or Eggerthella_lenta_CC86D54.CDS.2339 or Eggerthella_lenta_CC86D54.CDS.3008 or Eggerthella_lenta_CC86D54.CDS.58_CDS or Eggerthella_lenta_CC86D54.CDS.2205_CDS or Eggerthella_lenta_CC86D54.CDS.489_CDS or Eggerthella_lenta_CC86D54.CDS.1381 or Eggerthella_lenta_CC86D54.CDS.701_CDS or Eggerthella_lenta_CC86D54.CDS.2465 or Eggerthella_lenta_CC86D54.CDS.2139_CDS or Eggerthella_lenta_CC86D54.CDS.1499 or Eggerthella_lenta_CC86D54.CDS.1859 or Eggerthella_lenta_CC86D54.CDS.2664 or Eggerthella_lenta_CC86D54.CDS.1116 or Eggerthella_lenta_CC86D54.CDS.2813_CDS or Eggerthella_lenta_CC86D54.CDS.46 or Eggerthella_lenta_CC86D54.CDS.701 or Eggerthella_lenta_CC86D54.CDS.2470_CDS or Eggerthella_lenta_CC86D54.CDS.2465_CDS or Eggerthella_lenta_CC86D54.CDS.2578_CDS or Eggerthella_lenta_CC86D54.CDS.2734 or Eggerthella_lenta_CC86D54.CDS.3041 or Eggerthella_lenta_CC86D54.CDS.1616_CDS or Eggerthella_lenta_CC86D54.CDS.2591_CDS or Eggerthella_lenta_CC86D54.CDS.1616)) or ((Eggerthella_lenta_CC86D54.CDS.1788_CDS or Eggerthella_lenta_CC86D54.CDS.1788) and (Eggerthella_lenta_CC86D54.CDS.3057_CDS or Eggerthella_lenta_CC86D54.CDS.1789 or Eggerthella_lenta_CC86D54.CDS.1789_CDS or Eggerthella_lenta_CC86D54.CDS.3057))

11. succinate dehydrogenase, EC 1.3.5.2
   FAD + Succinate <-> FADH2 + Fumarate  (cytosol)
   Genes: (unknown gene and (Eggerthella_lenta_CC86D54.CDS.3057 or Eggerthella_lenta_CC86D54.CDS.1789_CDS or Eggerthella_lenta_CC86D54.CDS.1789 or Eggerthella_lenta_CC86D54.CDS.3057_CDS) and (Eggerthella_lenta_CC86D54.CDS.1788_CDS or Eggerthella_lenta_CC86D54.CDS.1788)) or (Eggerthella_lenta_CC86D54.CDS.46_CDS or Eggerthella_lenta_CC86D54.CDS.2893_CDS or Eggerthella_lenta_CC86D54.CDS.2065 or Eggerthella_lenta_CC86D54.CDS.1646 or Eggerthella_lenta_CC86D54.CDS.489 or Eggerthella_lenta_CC86D54.CDS.1171 or Eggerthella_lenta_CC86D54.CDS.1339 or Eggerthella_lenta_CC86D54.CDS.2787 or Eggerthella_lenta_CC86D54.CDS.1646_CDS or Eggerthella_lenta_CC86D54.CDS.3041_CDS or Eggerthella_lenta_CC86D54.CDS.2922_CDS or Eggerthella_lenta_CC86D54.CDS.1413 or Eggerthella_lenta_CC86D54.CDS.2922 or Eggerthella_lenta_CC86D54.CDS.2470 or Eggerthella_lenta_CC86D54.CDS.2591 or Eggerthella_lenta_CC86D54.CDS.2954 or Eggerthella_lenta_CC86D54.CDS.2065_CDS or Eggerthella_lenta_CC86D54.CDS.2844 or Eggerthella_lenta_CC86D54.CDS.1339_CDS or Eggerthella_lenta_CC86D54.CDS.845 or Eggerthella_lenta_CC86D54.CDS.2825 or Eggerthella_lenta_CC86D54.CDS.2844_CDS or Eggerthella_lenta_CC86D54.CDS.1633 or Eggerthella_lenta_CC86D54.CDS.1116_CDS or Eggerthella_lenta_CC86D54.CDS.2205 or Eggerthella_lenta_CC86D54.CDS.58 or Eggerthella_lenta_CC86D54.CDS.2339_CDS or Eggerthella_lenta_CC86D54.CDS.1499_CDS or Eggerthella_lenta_CC86D54.CDS.845_CDS or Eggerthella_lenta_CC86D54.CDS.1171_CDS or Eggerthella_lenta_CC86D54.CDS.2845 or Eggerthella_lenta_CC86D54.CDS.2845_CDS or Eggerthella_lenta_CC86D54.CDS.1633_CDS or Eggerthella_lenta_CC86D54.CDS.2734_CDS or Eggerthella_lenta_CC86D54.CDS.1859_CDS or Eggerthella_lenta_CC86D54.CDS.2139 or Eggerthella_lenta_CC86D54.CDS.3008_CDS or Eggerthella_lenta_CC86D54.CDS.2954_CDS or Eggerthella_lenta_CC86D54.CDS.1381_CDS or Eggerthella_lenta_CC86D54.CDS.2578 or Eggerthella_lenta_CC86D54.CDS.2787_CDS or Eggerthella_lenta_CC86D54.CDS.2893 or Eggerthella_lenta_CC86D54.CDS.2825_CDS or Eggerthella_lenta_CC86D54.CDS.2813 or Eggerthella_lenta_CC86D54.CDS.3008 or Eggerthella_lenta_CC86D54.CDS.58_CDS or Eggerthella_lenta_CC86D54.CDS.2205_CDS or Eggerthella_lenta_CC86D54.CDS.1381 or Eggerthella_lenta_CC86D54.CDS.489_CDS or Eggerthella_lenta_CC86D54.CDS.1413_CDS or Eggerthella_lenta_CC86D54.CDS.2339 or Eggerthella_lenta_CC86D54.CDS.2664_CDS or Eggerthella_lenta_CC86D54.CDS.1859 or Eggerthella_lenta_CC86D54.CDS.2664 or Eggerthella_lenta_CC86D54.CDS.2813_CDS or Eggerthella_lenta_CC86D54.CDS.1116 or Eggerthella_lenta_CC86D54.CDS.46 or Eggerthella_lenta_CC86D54.CDS.701 or Eggerthella_lenta_CC86D54.CDS.701_CDS or Eggerthella_lenta_CC86D54.CDS.2465 or Eggerthella_lenta_CC86D54.CDS.2139_CDS or Eggerthella_lenta_CC86D54.CDS.1499 or Eggerthella_lenta_CC86D54.CDS.3041 or Eggerthella_lenta_CC86D54.CDS.1616_CDS or Eggerthella_lenta_CC86D54.CDS.1616 or Eggerthella_lenta_CC86D54.CDS.2591_CDS or Eggerthella_lenta_CC86D54.CDS.2470_CDS or Eggerthella_lenta_CC86D54.CDS.2465_CDS or Eggerthella_lenta_CC86D54.CDS.2734 or Eggerthella_lenta_CC86D54.CDS.2578_CDS)

12. fumarate reductase, EC 1.3.99.1
   2-Demethylmenaquinol 8 + Fumarate -> 2-Demethylmenaquinone 8 + Succinate  (cytosol)
   Genes: (Eggerthella_lenta_CC86D54.CDS.1789 or Eggerthella_lenta_CC86D54.CDS.3057 or Eggerthella_lenta_CC86D54.CDS.1789_CDS or Eggerthella_lenta_CC86D54.CDS.3057_CDS) or unknown genes and (Eggerthella_lenta_CC86D54.CDS.1116_CDS or Eggerthella_lenta_CC86D54.CDS.1633 or Eggerthella_lenta_CC86D54.CDS.2825 or Eggerthella_lenta_CC86D54.CDS.2844_CDS or Eggerthella_lenta_CC86D54.CDS.2844 or Eggerthella_lenta_CC86D54.CDS.1339_CDS or Eggerthella_lenta_CC86D54.CDS.845 or Eggerthella_lenta_CC86D54.CDS.2065_CDS or Eggerthella_lenta_CC86D54.CDS.2954 or Eggerthella_lenta_CC86D54.CDS.2591 or Eggerthella_lenta_CC86D54.CDS.2470 or Eggerthella_lenta_CC86D54.CDS.2845 or Eggerthella_lenta_CC86D54.CDS.2845_CDS or Eggerthella_lenta_CC86D54.CDS.1171_CDS or Eggerthella_lenta_CC86D54.CDS.2339_CDS or Eggerthella_lenta_CC86D54.CDS.845_CDS or Eggerthella_lenta_CC86D54.CDS.1499_CDS or Eggerthella_lenta_CC86D54.CDS.58 or Eggerthella_lenta_CC86D54.CDS.2205 or Eggerthella_lenta_CC86D54.CDS.2787 or Eggerthella_lenta_CC86D54.CDS.1171 or Eggerthella_lenta_CC86D54.CDS.1339 or Eggerthella_lenta_CC86D54.CDS.1646 or Eggerthella_lenta_CC86D54.CDS.489 or Eggerthella_lenta_CC86D54.CDS.2893_CDS or Eggerthella_lenta_CC86D54.CDS.46_CDS or Eggerthella_lenta_CC86D54.CDS.2065 or Eggerthella_lenta_CC86D54.CDS.1413 or Eggerthella_lenta_CC86D54.CDS.2922 or Eggerthella_lenta_CC86D54.CDS.2922_CDS or Eggerthella_lenta_CC86D54.CDS.3041_CDS or Eggerthella_lenta_CC86D54.CDS.1646_CDS or Eggerthella_lenta_CC86D54.CDS.1499 or Eggerthella_lenta_CC86D54.CDS.2139_CDS or Eggerthella_lenta_CC86D54.CDS.2465 or Eggerthella_lenta_CC86D54.CDS.701_CDS or Eggerthella_lenta_CC86D54.CDS.701 or Eggerthella_lenta_CC86D54.CDS.46 or Eggerthella_lenta_CC86D54.CDS.2813_CDS or Eggerthella_lenta_CC86D54.CDS.1116 or Eggerthella_lenta_CC86D54.CDS.2664 or Eggerthella_lenta_CC86D54.CDS.1859 or Eggerthella_lenta_CC86D54.CDS.2578_CDS or Eggerthella_lenta_CC86D54.CDS.2734 or Eggerthella_lenta_CC86D54.CDS.2465_CDS or Eggerthella_lenta_CC86D54.CDS.2470_CDS or Eggerthella_lenta_CC86D54.CDS.2591_CDS or Eggerthella_lenta_CC86D54.CDS.1616 or Eggerthella_lenta_CC86D54.CDS.3041 or Eggerthella_lenta_CC86D54.CDS.1616_CDS or Eggerthella_lenta_CC86D54.CDS.2813 or Eggerthella_lenta_CC86D54.CDS.2787_CDS or Eggerthella_lenta_CC86D54.CDS.2893 or Eggerthella_lenta_CC86D54.CDS.2825_CDS or Eggerthella_lenta_CC86D54.CDS.1381_CDS or Eggerthella_lenta_CC86D54.CDS.2578 or Eggerthella_lenta_CC86D54.CDS.2954_CDS or Eggerthella_lenta_CC86D54.CDS.3008_CDS or Eggerthella_lenta_CC86D54.CDS.2139 or Eggerthella_lenta_CC86D54.CDS.1859_CDS or Eggerthella_lenta_CC86D54.CDS.1633_CDS or Eggerthella_lenta_CC86D54.CDS.2734_CDS or Eggerthella_lenta_CC86D54.CDS.2664_CDS or Eggerthella_lenta_CC86D54.CDS.2339 or Eggerthella_lenta_CC86D54.CDS.1413_CDS or Eggerthella_lenta_CC86D54.CDS.1381 or Eggerthella_lenta_CC86D54.CDS.489_CDS or Eggerthella_lenta_CC86D54.CDS.58_CDS or Eggerthella_lenta_CC86D54.CDS.2205_CDS or Eggerthella_lenta_CC86D54.CDS.3008) and unknown gene) or ((Eggerthella_lenta_CC86D54.CDS.1788_CDS or Eggerthella_lenta_CC86D54.CDS.1788) and (Eggerthella_lenta_CC86D54.CDS.1789 or Eggerthella_lenta_CC86D54.CDS.3057 or Eggerthella_lenta_CC86D54.CDS.1789_CDS or Eggerthella_lenta_CC86D54.CDS.3057_CDS))

13. succinate dehydrogenase (irreversible), EC 1.3.5.2
   Ubiquinone-8 + Succinate -> Fumarate + Ubiquinol-8  (cytosol)
   Genes: (Eggerthella_lenta_CC86D54.CDS.3057_CDS or Eggerthella_lenta_CC86D54.CDS.3057 or Eggerthella_lenta_CC86D54.CDS.1789_CDS or Eggerthella_lenta_CC86D54.CDS.1789) or ((Eggerthella_lenta_CC86D54.CDS.2787 or Eggerthella_lenta_CC86D54.CDS.1171 or Eggerthella_lenta_CC86D54.CDS.1339 or Eggerthella_lenta_CC86D54.CDS.46_CDS or Eggerthella_lenta_CC86D54.CDS.2893_CDS or Eggerthella_lenta_CC86D54.CDS.2065 or Eggerthella_lenta_CC86D54.CDS.1646 or Eggerthella_lenta_CC86D54.CDS.489 or Eggerthella_lenta_CC86D54.CDS.2922_CDS or Eggerthella_lenta_CC86D54.CDS.1413 or Eggerthella_lenta_CC86D54.CDS.2922 or Eggerthella_lenta_CC86D54.CDS.3041_CDS or Eggerthella_lenta_CC86D54.CDS.1646_CDS or Eggerthella_lenta_CC86D54.CDS.2825 or Eggerthella_lenta_CC86D54.CDS.2844_CDS or Eggerthella_lenta_CC86D54.CDS.1116_CDS or Eggerthella_lenta_CC86D54.CDS.1633 or Eggerthella_lenta_CC86D54.CDS.1339_CDS or Eggerthella_lenta_CC86D54.CDS.2844 or Eggerthella_lenta_CC86D54.CDS.845 or Eggerthella_lenta_CC86D54.CDS.2954 or Eggerthella_lenta_CC86D54.CDS.2065_CDS or Eggerthella_lenta_CC86D54.CDS.2470 or Eggerthella_lenta_CC86D54.CDS.2591 or Eggerthella_lenta_CC86D54.CDS.2845 or Eggerthella_lenta_CC86D54.CDS.2845_CDS or Eggerthella_lenta_CC86D54.CDS.2339_CDS or Eggerthella_lenta_CC86D54.CDS.845_CDS or Eggerthella_lenta_CC86D54.CDS.1499_CDS or Eggerthella_lenta_CC86D54.CDS.1171_CDS or Eggerthella_lenta_CC86D54.CDS.2205 or Eggerthella_lenta_CC86D54.CDS.58 or Eggerthella_lenta_CC86D54.CDS.2787_CDS or Eggerthella_lenta_CC86D54.CDS.2893 or Eggerthella_lenta_CC86D54.CDS.2825_CDS or Eggerthella_lenta_CC86D54.CDS.2813 or Eggerthella_lenta_CC86D54.CDS.1381_CDS or Eggerthella_lenta_CC86D54.CDS.2578 or Eggerthella_lenta_CC86D54.CDS.2139 or Eggerthella_lenta_CC86D54.CDS.3008_CDS or Eggerthella_lenta_CC86D54.CDS.2954_CDS or Eggerthella_lenta_CC86D54.CDS.1633_CDS or Eggerthella_lenta_CC86D54.CDS.2734_CDS or Eggerthella_lenta_CC86D54.CDS.1859_CDS or Eggerthella_lenta_CC86D54.CDS.2339 or Eggerthella_lenta_CC86D54.CDS.2664_CDS or Eggerthella_lenta_CC86D54.CDS.1413_CDS or Eggerthella_lenta_CC86D54.CDS.1381 or Eggerthella_lenta_CC86D54.CDS.489_CDS or Eggerthella_lenta_CC86D54.CDS.3008 or Eggerthella_lenta_CC86D54.CDS.2205_CDS or Eggerthella_lenta_CC86D54.CDS.58_CDS or Eggerthella_lenta_CC86D54.CDS.2139_CDS or Eggerthella_lenta_CC86D54.CDS.1499 or Eggerthella_lenta_CC86D54.CDS.701_CDS or Eggerthella_lenta_CC86D54.CDS.2465 or Eggerthella_lenta_CC86D54.CDS.2813_CDS or Eggerthella_lenta_CC86D54.CDS.1116 or Eggerthella_lenta_CC86D54.CDS.46 or Eggerthella_lenta_CC86D54.CDS.701 or Eggerthella_lenta_CC86D54.CDS.1859 or Eggerthella_lenta_CC86D54.CDS.2664 or Eggerthella_lenta_CC86D54.CDS.2578_CDS or Eggerthella_lenta_CC86D54.CDS.2734 or Eggerthella_lenta_CC86D54.CDS.2470_CDS or Eggerthella_lenta_CC86D54.CDS.2465_CDS or Eggerthella_lenta_CC86D54.CDS.1616_CDS or Eggerthella_lenta_CC86D54.CDS.3041 or Eggerthella_lenta_CC86D54.CDS.2591_CDS or Eggerthella_lenta_CC86D54.CDS.1616) and unknown genes or ((Eggerthella_lenta_CC86D54.CDS.3057_CDS or Eggerthella_lenta_CC86D54.CDS.3057 or Eggerthella_lenta_CC86D54.CDS.1789_CDS or Eggerthella_lenta_CC86D54.CDS.1789) and (Eggerthella_lenta_CC86D54.CDS.1788_CDS or Eggerthella_lenta_CC86D54.CDS.1788))

14. fumarate reductase, EC 1.3.99.1
   Fumarate + Ubiquinol-8 -> Ubiquinone-8 + Succinate  (cytosol)

15. Fumarase, EC 4.2.1.2
   Fumarate + H2O <-> L-malate  (cytosol)
   Genes: (Eggerthella_lenta_CC86D54.CDS.297_CDS or Eggerthella_lenta_CC86D54.CDS.297) or (Eggerthella_lenta_CC86D54.CDS.298_CDS or Eggerthella_lenta_CC86D54.CDS.298)

Genes: Eggerthella_lenta_CC86D54.CDS.1359, Eggerthella_lenta_CC86D54.CDS.1359_CDS, Eggerthella_lenta_CC86D54.CDS.3057, Eggerthella_lenta_CC86D54.CDS.1789_CDS, Eggerthella_lenta_CC86D54.CDS.1789, Eggerthella_lenta_CC86D54.CDS.3057_CDS, Eggerthella_lenta_CC86D54.CDS.2787, Eggerthella_lenta_CC86D54.CDS.2065, Eggerthella_lenta_CC86D54.CDS.2893_CDS, Eggerthella_lenta_CC86D54.CDS.46_CDS, Eggerthella_lenta_CC86D54.CDS.489, Eggerthella_lenta_CC86D54.CDS.1646, Eggerthella_lenta_CC86D54.CDS.1339, Eggerthella_lenta_CC86D54.CDS.1171, Eggerthella_lenta_CC86D54.CDS.3041_CDS, Eggerthella_lenta_CC86D54.CDS.2922_CDS, Eggerthella_lenta_CC86D54.CDS.2922, Eggerthella_lenta_CC86D54.CDS.1413, Eggerthella_lenta_CC86D54.CDS.1646_CDS, Eggerthella_lenta_CC86D54.CDS.845, Eggerthella_lenta_CC86D54.CDS.1339_CDS, Eggerthella_lenta_CC86D54.CDS.2844, Eggerthella_lenta_CC86D54.CDS.2844_CDS, Eggerthella_lenta_CC86D54.CDS.2825, Eggerthella_lenta_CC86D54.CDS.1633, Eggerthella_lenta_CC86D54.CDS.1116_CDS, Eggerthella_lenta_CC86D54.CDS.2470, Eggerthella_lenta_CC86D54.CDS.2591, Eggerthella_lenta_CC86D54.CDS.2954, Eggerthella_lenta_CC86D54.CDS.2065_CDS, Eggerthella_lenta_CC86D54.CDS.1499_CDS, Eggerthella_lenta_CC86D54.CDS.845_CDS, Eggerthella_lenta_CC86D54.CDS.2339_CDS, Eggerthella_lenta_CC86D54.CDS.1171_CDS, Eggerthella_lenta_CC86D54.CDS.2845_CDS, Eggerthella_lenta_CC86D54.CDS.2845, Eggerthella_lenta_CC86D54.CDS.2205, Eggerthella_lenta_CC86D54.CDS.58, Eggerthella_lenta_CC86D54.CDS.1381_CDS, Eggerthella_lenta_CC86D54.CDS.2578, Eggerthella_lenta_CC86D54.CDS.2825_CDS, Eggerthella_lenta_CC86D54.CDS.2787_CDS, Eggerthella_lenta_CC86D54.CDS.2893, Eggerthella_lenta_CC86D54.CDS.2813, Eggerthella_lenta_CC86D54.CDS.2734_CDS, Eggerthella_lenta_CC86D54.CDS.1633_CDS, Eggerthella_lenta_CC86D54.CDS.1859_CDS, Eggerthella_lenta_CC86D54.CDS.3008_CDS, Eggerthella_lenta_CC86D54.CDS.2139, Eggerthella_lenta_CC86D54.CDS.2954_CDS, Eggerthella_lenta_CC86D54.CDS.1413_CDS, Eggerthella_lenta_CC86D54.CDS.2664_CDS, Eggerthella_lenta_CC86D54.CDS.2339, Eggerthella_lenta_CC86D54.CDS.3008, Eggerthella_lenta_CC86D54.CDS.58_CDS, Eggerthella_lenta_CC86D54.CDS.2205_CDS, Eggerthella_lenta_CC86D54.CDS.489_CDS, Eggerthella_lenta_CC86D54.CDS.1381, Eggerthella_lenta_CC86D54.CDS.701_CDS, Eggerthella_lenta_CC86D54.CDS.2465, Eggerthella_lenta_CC86D54.CDS.2139_CDS, Eggerthella_lenta_CC86D54.CDS.1499, Eggerthella_lenta_CC86D54.CDS.1859, Eggerthella_lenta_CC86D54.CDS.2664, Eggerthella_lenta_CC86D54.CDS.1116, Eggerthella_lenta_CC86D54.CDS.2813_CDS, Eggerthella_lenta_CC86D54.CDS.46, Eggerthella_lenta_CC86D54.CDS.701, Eggerthella_lenta_CC86D54.CDS.2470_CDS, Eggerthella_lenta_CC86D54.CDS.2465_CDS, Eggerthella_lenta_CC86D54.CDS.2578_CDS, Eggerthella_lenta_CC86D54.CDS.2734, Eggerthella_lenta_CC86D54.CDS.3041, Eggerthella_lenta_CC86D54.CDS.1616_CDS, Eggerthella_lenta_CC86D54.CDS.2591_CDS, Eggerthella_lenta_CC86D54.CDS.1616, Eggerthella_lenta_CC86D54.CDS.1788_CDS, Eggerthella_lenta_CC86D54.CDS.1788, Eggerthella_lenta_CC86D54.CDS.297_CDS, Eggerthella_lenta_CC86D54.CDS.297, Eggerthella_lenta_CC86D54.CDS.298_CDS, Eggerthella_lenta_CC86D54.CDS.298, Eggerthella_lenta_CC86D54.CDS.1358_CDS, Eggerthella_lenta_CC86D54.CDS.1358, Eggerthella_lenta_CC86D54.CDS.302_CDS, Eggerthella_lenta_CC86D54.CDS.302, Eggerthella_lenta_CC86D54.CDS.984, Eggerthella_lenta_CC86D54.CDS.984_CDS, Eggerthella_lenta_CC86D54.CDS.3009_CDS, Eggerthella_lenta_CC86D54.CDS.3009, Eggerthella_lenta_CC86D54.CDS.1990, Eggerthella_lenta_CC86D54.CDS.1990_CDS, Eggerthella_lenta_CC86D54.CDS.1164_CDS, Eggerthella_lenta_CC86D54.CDS.1164, Eggerthella_lenta_CC86D54.CDS.1162_CDS, Eggerthella_lenta_CC86D54.CDS.1162, Eggerthella_lenta_CC86D54.CDS.1163_CDS, Eggerthella_lenta_CC86D54.CDS.1163, Eggerthella_lenta_CC86D54.CDS.1165, Eggerthella_lenta_CC86D54.CDS.1165_CDS